Citric acid cycle in Bacteroides ovatus ERR2230063
Subsystem of AGORA2 Bacteroides ovatus ERR2230063, a genome-scale metabolic model of Bacteroides ovatus ERR2230063, version 2.01. It holds 16 reactions and 17 genes.

1. aconitase (half-reaction A, Citrate hydro-lyase), EC 4.2.1.3
   Citrate <=> cis-Aconitate + H2O  (cytosol)
   Genes: ERR2230063.contigs.RAST.CDS.3511 and unknown gene
   MetaNetX MNXR443

2. aconitase (half-reaction B, Isocitrate hydro-lyase), EC 4.2.1.3
   cis-Aconitate + H2O <=> Isocitrate  (cytosol)
   Genes: ERR2230063.contigs.RAST.CDS.3511 and unknown gene
   MetaNetX MNXR30609

3. isocitrate dehydrogenase NAD, EC 1.1.1.41
   Isocitrate + NAD+ <=> 2-Oxoglutarate + CO2 + NADH  (cytosol)
   MetaNetX MNXR31728

4. isocitrate dehydrogenase (NADP), EC 1.1.1.42
   Isocitrate + NADP+ <=> 2-Oxoglutarate + CO2 + NADPH  (cytosol)

5. 2-oxoglutarate synthase (rev), EC 1.2.7.3
   CO2 + Reduced ferredoxin + Succinyl-CoA <=> 2-Oxoglutarate + CoA + Oxidized ferredoxin + H+  (cytosol)
   Genes: (ERR2230063.contigs.RAST.CDS.218 or ERR2230063.contigs.RAST.CDS.1126) or ERR2230063.contigs.RAST.CDS.215 or (ERR2230063.contigs.RAST.CDS.1125 or ERR2230063.contigs.RAST.CDS.216) or ERR2230063.contigs.RAST.CDS.219
   MetaNetX MNXR84838

6. Oxaloacetate synthase, reversible, EC 2.3.3.1, 2.3.3.3, 4.1.3.7
   Citrate + CoA + H+ <=> Acetyl-CoA + H2O + Oxaloacetate  (cytosol)
   Genes: ERR2230063.contigs.RAST.CDS.3513
   MetaNetX MNXR1298

7. Malate Dehydrogenase, EC 1.1.1.299, 1.1.1.37
   L-malate + NAD+ <=> H+ + NADH + Oxaloacetate  (cytosol)
   Genes: ERR2230063.contigs.RAST.CDS.1588 or ERR2230063.contigs.RAST.CDS.3107
   Rhea 21435; KEGG R00342; MetaNetX MNXR101439

8. phosphoenolpyruvate carboxykinase, EC 4.1.1.49
   ATP + Oxaloacetate <=> ADP + CO2 + Phosphoenolpyruvate  (cytosol)
   Genes: ERR2230063.contigs.RAST.CDS.3235
   MetaNetX MNXR4383

9. succinate dehyrdogenase, EC 1.3.99.1
   FADH2 + Ubiquinone-8 <=> FAD + Ubiquinol-8  (cytosol)
   Genes: ERR2230063.contigs.RAST.CDS.4988 and ERR2230063.contigs.RAST.CDS.4987
   MetaNetX MNXR84240

10. fumarate reductase, EC 1.3.99.1
   Fumarate + Menaquinol 8 => Menaquinone 8 + Succinate  (cytosol)
   Genes: ERR2230063.contigs.RAST.CDS.4987 or (ERR2230063.contigs.RAST.CDS.4988 and ERR2230063.contigs.RAST.CDS.4987)
   MetaNetX MNXR26704

11. succinate dehydrogenase, EC 1.3.5.2
   FAD + Succinate <=> FADH2 + Fumarate  (cytosol)
   Genes: unknown gene and ERR2230063.contigs.RAST.CDS.4987 and ERR2230063.contigs.RAST.CDS.4988
   MetaNetX MNXR82874

12. fumarate reductase, EC 1.3.99.1
   2-Demethylmenaquinol 8 + Fumarate => 2-Demethylmenaquinone 8 + Succinate  (cytosol)
   Genes: ERR2230063.contigs.RAST.CDS.4987 or (ERR2230063.contigs.RAST.CDS.4987 and ERR2230063.contigs.RAST.CDS.4988)
   MetaNetX MNXR69006

13. succinate dehydrogenase (irreversible), EC 1.3.5.2
   Ubiquinone-8 + Succinate => Fumarate + Ubiquinol-8  (cytosol)
   Genes: ERR2230063.contigs.RAST.CDS.4987 or (ERR2230063.contigs.RAST.CDS.4987 and ERR2230063.contigs.RAST.CDS.4988)
   MetaNetX MNXR69008

14. fumarate reductase, EC 1.3.99.1
   Fumarate + Ubiquinol-8 => Ubiquinone-8 + Succinate  (cytosol)

15. succinyl-CoA synthetase (ADP-forming), EC 6.2.1.5
   ATP + CoA + Succinate <=> ADP + phosphate + Succinyl-CoA  (cytosol)
   Genes: (ERR2230063.contigs.RAST.CDS.2683 or ERR2230063.contigs.RAST.CDS.2681) and ERR2230063.contigs.RAST.CDS.2684
   MetaNetX MNXR4958

16. Fumarase, EC 4.2.1.2
   Fumarate + H2O <=> L-malate  (cytosol)
   Genes: ERR2230063.contigs.RAST.CDS.3304
   Rhea 12463; KEGG R01082; MetaNetX MNXR99705

Genes: ERR2230063.contigs.RAST.CDS.3511, ERR2230063.contigs.RAST.CDS.4987, ERR2230063.contigs.RAST.CDS.4988, ERR2230063.contigs.RAST.CDS.3304, ERR2230063.contigs.RAST.CDS.1588, ERR2230063.contigs.RAST.CDS.3107, ERR2230063.contigs.RAST.CDS.3513, ERR2230063.contigs.RAST.CDS.218, ERR2230063.contigs.RAST.CDS.1126, ERR2230063.contigs.RAST.CDS.215, ERR2230063.contigs.RAST.CDS.1125, ERR2230063.contigs.RAST.CDS.216, ERR2230063.contigs.RAST.CDS.219, ERR2230063.contigs.RAST.CDS.3235, ERR2230063.contigs.RAST.CDS.2683, ERR2230063.contigs.RAST.CDS.2681, ERR2230063.contigs.RAST.CDS.2684